Tetrahydrofolate biosynthesis in Algoriphagus machipongonensis

Class: Cofactor biosynthesis. Proteins placed by automatic annotation (unreviewed entries).

Sub-pathway: 2-amino-4-hydroxy-6-hydroxymethyl-7,8-dihydropteridine diphosphate from 7,8-dihydroneopterin triphosphate
Step 3 of 4: dihydroneopterin aldolase (EC 4.1.2.25). Genes: ALPR1_15679 (A3I0T7)
  7,8-dihydroneopterin = 6-hydroxymethyl-7,8-dihydropterin + glycolaldehyde [RHEA:10540]

Sub-pathway: 5,6,7,8-tetrahydrofolate from 7,8-dihydrofolate
Step 1 of 1: dihydrofolate reductase (EC 1.5.1.3). Genes: ALPR1_13480 (A3HTR7)
  (6S)-5,6,7,8-tetrahydrofolate + NADP(+) = 7,8-dihydrofolate + NADPH + H(+) [RHEA:15009]

Not placed at a step:
Other members. Genes: ALPR1_05355 (A3HYI7)
